L-arginine biosynthesis in Providencia sneebia DSM 19967

Class: Amino-acid biosynthesis. Proteins placed by automatic annotation (unreviewed entries).

Sub-pathway: N(2)-acetyl-L-ornithine from L-glutamate
Step 1 of 4: amino-acid N-acetyltransferase (EC 2.3.1.1). Genes: argA (OO7_04884, K8WHV9)
  L-glutamate + acetyl-CoA = N-acetyl-L-glutamate + CoA + H(+) [RHEA:24292]
Step 4 of 4: acetylornithine transaminase (EC 2.6.1.11); succinyldiaminopimelate transaminase (EC 2.6.1.17). Genes: argD (OO7_03026, K8WM37)
  N(2)-acetyl-L-ornithine + 2-oxoglutarate = N-acetyl-L-glutamate 5-semialdehyde + L-glutamate [RHEA:18049]
  N-succinyl-(2S,6S)-2,6-diaminopimelate + 2-oxoglutarate = (S)-2-succinylamino-6-oxoheptanedioate + L-glutamate [RHEA:11960]

Sub-pathway: carbamoyl phosphate from bicarbonate
Step 1 of 1: carbamoyl-phosphate synthase (glutamine-hydrolyzing) (EC 6.3.5.5). Genes: carA (OO7_15284, K8WBG1)
  hydrogencarbonate + L-glutamine + 2 ATP + H2O = carbamoyl phosphate + L-glutamate + 2 ADP + phosphate + 2 H(+) [RHEA:18633]
  L-glutamine + H2O = L-glutamate + NH4(+) [RHEA:15889]
Step 1 of 1: carbamoyl-phosphate synthase (glutamine-hydrolyzing) (EC 6.3.5.5); carbamoyl-phosphate synthase (ammonia) (EC 6.3.4.16). Genes: carB (OO7_15279, K8VZI7)
  hydrogencarbonate + L-glutamine + 2 ATP + H2O = carbamoyl phosphate + L-glutamate + 2 ADP + phosphate + 2 H(+) [RHEA:18633]
  hydrogencarbonate + NH4(+) + 2 ATP = carbamoyl phosphate + 2 ADP + phosphate + 2 H(+) [RHEA:18029]

Not placed at a step:
Other members. Genes: argR (OO7_00365, K8WVX1)
